# O-Antigen nucleotide sugar biosynthesis - Bradyrhizobium icense
KEGG pathway bic00541
Organism: Bradyrhizobium icense (Prokaryotes > Bacteria > Alphaproteobacteria > Bradyrhizobium)
The steps and any description are KEGG's general ones. This genome's genes are matched to them by orthology.
Class: Metabolism > Glycan biosynthesis and metabolism

GDP-L-Fuc biosynthesis, GDP-Man => GDP-L-Fuc (module M01016, complete in this genome):
1. GDP-mannose => GDP-4-dehydro-6-deoxy-D-mannose. GDP-mannose <=> GDP-4-dehydro-6-deoxy-D-mannose + H2O (R00888, EC 4.2.1.47). Catalysed by GDPmannose 4,6-dehydratase: LMTR13_09925, LMTR13_10820, LMTR13_10910, LMTR13_24040.
2. GDP-4-dehydro-6-deoxy-D-mannose => GDP-L-fucose. GDP-L-fucose + NADP+ <=> GDP-4-dehydro-6-deoxy-D-mannose + NADPH + H+ (R05692, EC 1.1.1.271). Catalysed by GDP-L-fucose synthase: LMTR13_09920, LMTR13_10815, LMTR13_10915, LMTR13_24045.

ADP-LDmanHep biosynthesis, sedoheptulose-7P => ADP-LDmanHep (module M00064, partly present):
1. Sedoheptulose 7-phosphate => D-glycero-beta-D-manno-Heptose 7-phosphate. Reaction R05645. No gene is listed for this step.
2. D-glycero-beta-D-manno-Heptose 7-phosphate => D-glycero-beta-D-manno-Heptose 1,7-bisphosphate. ATP + D-glycero-beta-D-manno-Heptose 7-phosphate <=> ADP + D-glycero-beta-D-manno-Heptose 1,7-bisphosphate (R05646, EC 2.7.1.167). Catalysed by D-beta-D-heptose 7-phosphate kinase / D-beta-D-heptose 1-phosphate adenosyltransferase: LMTR13_28260.
3. D-glycero-beta-D-manno-Heptose 1,7-bisphosphate => D-glycero-beta-D-manno-Heptose 1-phosphate. D-glycero-beta-D-manno-Heptose 1,7-bisphosphate + H2O <=> D-glycero-beta-D-manno-Heptose 1-phosphate + Orthophosphate (R05647, EC 3.1.3.82). Catalysed by D-glycero-D-manno-heptose 1,7-bisphosphate phosphatase: LMTR13_10825.
4. D-glycero-beta-D-manno-Heptose 1-phosphate => ADP-D-glycero-beta-D-manno-heptose. ATP + D-glycero-beta-D-manno-Heptose 1-phosphate <=> Diphosphate + ADP-D-glycero-beta-D-manno-heptose (R05644, EC 2.7.7.70). Catalysed by D-beta-D-heptose 7-phosphate kinase / D-beta-D-heptose 1-phosphate adenosyltransferase: LMTR13_28260.
5. ADP-D-glycero-beta-D-manno-heptose <=> ADP-L-glycero-beta-D-manno-heptose (R05176, EC 5.1.3.20). Catalysed by ADP-L-glycero-D-manno-heptose 6-epimerase: LMTR13_28265.

CMP-KDO biosynthesis, ribulose-5P => CMP-KDO (module M00063, partly present):
1. D-Ribulose 5-phosphate <=> D-Arabinose 5-phosphate. D-Arabinose 5-phosphate <=> D-Ribulose 5-phosphate (R01530, EC 5.3.1.13). Catalysed by arabinose-5-phosphate isomerase: LMTR13_33955.
2. D-Arabinose 5-phosphate => 3-Deoxy-D-manno-octulosonate 8-phosphate. 3-Deoxy-D-manno-octulosonate 8-phosphate + Orthophosphate <=> Phosphoenolpyruvate + D-Arabinose 5-phosphate + H2O (R03254, EC 2.5.1.55). Catalysed by 2-dehydro-3-deoxyphosphooctonate aldolase (KDO 8-P synthase): LMTR13_19235.
3. 3-Deoxy-D-manno-octulosonate 8-phosphate => 3-Deoxy-D-manno-octulosonate. Reaction R03350. No gene is listed for this step.
4. 3-Deoxy-D-manno-octulosonate => CMP-3-deoxy-D-manno-octulosonate. CTP + 3-Deoxy-D-manno-octulosonate <=> Diphosphate + CMP-3-deoxy-D-manno-octulosonate (R03351, EC 2.7.7.38). Catalysed by 3-deoxy-manno-octulosonate cytidylyltransferase (CMP-KDO synthetase): LMTR13_35350.

dTDP-L-Rha biosynthesis, Glc-1P => dTDP-L-Rha (module M00793, partly present):
1. D-Glucose 1-phosphate => dTDP-glucose. dTTP + D-Glucose 1-phosphate <=> Diphosphate + dTDP-glucose (R02328, EC 2.7.7.24). Catalysed by glucose-1-phosphate thymidylyltransferase: LMTR13_10735.
2. dTDP-glucose => dTDP-4-oxo-6-deoxy-D-glucose. dTDP-glucose <=> dTDP-4-oxo-6-deoxy-D-glucose + H2O (R06513, EC 4.2.1.46). Catalysed by dTDP-glucose 4,6-dehydratase: LMTR13_10740.
3. dTDP-4-oxo-6-deoxy-D-glucose <=> dTDP-4-dehydro-beta-L-rhamnose (R06514, EC 5.1.3.13). Catalysed by dTDP-4-dehydrorhamnose 3,5-epimerase: LMTR13_09675.
4. dTDP-4-dehydro-beta-L-rhamnose => dTDP-L-rhamnose. Reaction R02777. No gene is listed for this step.

UDP-ManNAc3NAcA biosynthesis, UDP-GlcNAc => UDP-ManNAc3NAcA (module M01035, partly present):
1. UDP-N-acetyl-alpha-D-glucosamine => UDP-N-acetyl-2-amino-2-deoxy-D-glucuronate. UDP-N-acetyl-alpha-D-glucosamine + 2 NAD+ + H2O <=> UDP-N-acetyl-2-amino-2-deoxy-D-glucuronate + 2 NADH + 2 H+ (R00421, EC 1.1.1.136). Catalysed by UDP-N-acetyl-D-glucosamine dehydrogenase: LMTR13_09855.
2. UDP-N-acetyl-2-amino-2-deoxy-D-glucuronate => UDP-2-acetamido-2-deoxy-alpha-D-ribo-hex-3-uluronate. UDP-N-acetyl-2-amino-2-deoxy-D-glucuronate + NAD+ <=> UDP-2-acetamido-2-deoxy-alpha-D-ribo-hex-3-uluronate + NADH + H+ (R10140, EC 1.1.1.335). Catalysed by UDP-N-acetyl-2-amino-2-deoxyglucuronate dehydrogenase: LMTR13_10760.
3. UDP-2-acetamido-2-deoxy-alpha-D-ribo-hex-3-uluronate => UDP-2-acetamido-3-amino-2,3-dideoxy-alpha-D-glucuronate. UDP-2-acetamido-2-deoxy-alpha-D-ribo-hex-3-uluronate + L-Glutamate <=> UDP-2-acetamido-3-amino-2,3-dideoxy-alpha-D-glucuronate + 2-Oxoglutarate (R10141, EC 2.6.1.98). Catalysed by UDP-2-acetamido-2-deoxy-ribo-hexuluronate aminotransferase: LMTR13_28215.
4. UDP-2-acetamido-3-amino-2,3-dideoxy-alpha-D-glucuronate => UDP-2,3-diacetamido-2,3-dideoxy-alpha-D-glucuronate. Reaction R10100. No gene is listed for this step.
5. UDP-2,3-diacetamido-2,3-dideoxy-alpha-D-glucuronate => UDP-2,3-diacetamido-2,3-dideoxy-alpha-D-mannuronate. Reaction R09600. No gene is listed for this step.

Further reactions:
UDP-glucose => UDP-glucuronate. UDP-glucose + H2O + 2 NAD+ <=> UDP-glucuronate + 2 NADH + 2 H+ (R00286, EC 1.1.1.22). Catalysed by UDPglucose 6-dehydrogenase: LMTR13_02460, LMTR13_08855, LMTR13_34205.
D-Glucose 1-phosphate <=> CDP-glucose. CTP + D-Glucose 1-phosphate <=> Diphosphate + CDP-glucose (R00956, EC 2.7.7.33). Catalysed by glucose-1-phosphate cytidylyltransferase: LMTR13_09685.
D-glycero-alpha-D-manno-Heptose 1,7-bisphosphate => D-glycero-alpha-D-manno-Heptose 1-phosphate. D-glycero-alpha-D-manno-Heptose 1,7-bisphosphate + H2O <=> D-glycero-alpha-D-manno-Heptose 1-phosphate + Orthophosphate (R09771, EC 3.1.3.83). Catalysed by D-glycero-D-manno-heptose 1,7-bisphosphate phosphatase: LMTR13_10825.
dTDP-4-oxo-6-deoxy-D-glucose => dTDP-4-amino-4,6-dideoxy-D-galactose. dTDP-4-amino-4,6-dideoxy-D-galactose + 2-Oxoglutarate <=> dTDP-4-oxo-6-deoxy-D-glucose + L-Glutamate (R04438, EC 2.6.1.59). Catalysed by dTDP-4-amino-4,6-dideoxygalactose transaminase: LMTR13_10705.
UDP-N-acetyl-alpha-D-glucosamine <=> UDP-N-acetyl-D-mannosamine (R00420, EC 5.1.3.14). Catalysed by UDP-N-acetylglucosamine 2-epimerase (non-hydrolysing): LMTR13_09620.
D-Mannose 1-phosphate <=> GDP-mannose. GTP + D-Mannose 1-phosphate <=> Diphosphate + GDP-mannose (R00885, EC 2.7.7.13). Catalysed by mannose-1-phosphate guanylyltransferase / mannose-6-phosphate isomerase: LMTR13_28225, LMTR13_34215.
D-Glucose 1-phosphate <=> UDP-glucose. UTP + D-Glucose 1-phosphate <=> Diphosphate + UDP-glucose (R00289, EC 2.7.7.9). Catalysed by UTP--glucose-1-phosphate uridylyltransferase: LMTR13_03730.
N-Acetyl-alpha-D-glucosamine 1-phosphate => UDP-N-acetyl-alpha-D-glucosamine. UTP + N-Acetyl-alpha-D-glucosamine 1-phosphate <=> Diphosphate + UDP-N-acetyl-alpha-D-glucosamine (R00416, EC 2.7.7.23). Catalysed by bifunctional UDP-N-acetylglucosamine pyrophosphorylase / glucosamine-1-phosphate N-acetyltransferase: LMTR13_19825.

Modules complete in this genome:
GDP-L-Fuc biosynthesis, GDP-Man => GDP-L-Fuc (M01016)
